Organism: Brevibacterium luteolum. Proteins placed by automatic annotation (unreviewed entries).

Member: phosphatidylglycerol--prolipoprotein diacylglyceryl transferase (EC 2.5.1.145). Genes: lgt (CJ198_01950, A0A2N6PKW3)
  L-cysteinyl-[prolipoprotein] + a 1,2-diacyl-sn-glycero-3-phospho-(1'-sn-glycerol) = an S-1,2-diacyl-sn-glyceryl-L-cysteinyl-[prolipoprotein] + sn-glycerol 1-phosphate + H(+) [RHEA:56712]

Pathway: lipoprotein biosynthesis (diacylglyceryl transfer) (protein modification) in Brevibacterium luteolum.
